# DNA replication - Noviherbaspirillum sp. UKPF54
KEGG pathway nok03030
Organism: Noviherbaspirillum sp. UKPF54 (Prokaryotes > Bacteria > Betaproteobacteria > Noviherbaspirillum)
The steps and any description are KEGG's general ones. This genome's genes are matched to them by orthology.
Class: Genetic Information Processing > Replication and repair

[Genes]
* FAY22_08655: DNA polymerase III subunit epsilon [K02342; EC 2.7.7.7]
* FAY22_00470: DNA polymerase III subunit epsilon [K02342; EC 2.7.7.7]
* dnaQ (FAY22_04835): DNA polymerase III subunit epsilon [K02342; EC 2.7.7.7]
* FAY22_17040: 3'-5' exonuclease [K02342; EC 2.7.7.7]
* FAY22_01235: ethanolamine utilization protein [K02342; EC 2.7.7.7]
* dnaE (FAY22_00755): DNA polymerase III subunit alpha [K02337; EC 2.7.7.7]
* FAY22_04505: DNA polymerase III subunit gamma/tau [K02343; EC 2.7.7.7]
* FAY22_06585: DNA polymerase III subunit delta' [K02341; EC 2.7.7.7]
* FAY22_13120: DNA polymerase III subunit delta [K02340; EC 2.7.7.7]
* FAY22_12010: DNA polymerase III subunit chi [K02339; EC 2.7.7.7]
* FAY22_18060: DNA polymerase III subunit beta [K02338; EC 2.7.7.7]
* FAY22_05285: replicative DNA helicase [K02314; EC 5.6.2.3]
* FAY22_00375: DNA primase [K02316; EC 2.7.7.101]
* ssb (FAY22_20935): single-stranded DNA-binding protein [K03111]
* ssb (FAY22_10375): single-stranded DNA-binding protein [K03111]
* rnhA (FAY22_04830): ribonuclease HI [K03469; EC 3.1.26.4]
* rnhB (FAY22_06360): ribonuclease HII [K03470; EC 3.1.26.4]
* polA (FAY22_21670): DNA polymerase I [K02335; EC 2.7.7.7]
* ligA (FAY22_06260): NAD-dependent DNA ligase LigA [K01972; EC 6.5.1.2]
